Artificial reactions in Haemonchus contortus
Subsystem of egg_c (haecon-GEM), a genome-scale metabolic model of Haemonchus contortus. It holds 6 reactions.

reaction | equation | compartment | EC | gene rule | PMID
MAR00023 | 11-cis-retinol [cytosol] + 18-hydroxy-all-trans-retinoate [cytosol] + 18-hydroxy-all-trans-retinoate [endoplasmic reticulum] + 4-hydroxyvitamin A1 [cytosol] + 4-hydroxyvitamin A1 [endoplasmic reticulum] + 4-OH-13-cis-retinal [cytosol] + 4-OH-13-cis-retinal [endoplasmic reticulum] + 4-OH-retinal [cytosol] + 4-OH-retinal [endoplasmic reticulum] + 4-oxo-13-cis-retinoate [endoplasmic reticulum] + 4-oxo-9-cis-retinal [cytosol] + 4-oxo-9-cis-retinal [endoplasmic reticulum] + 4-oxo-9-cis-retinoyl-beta-glucuronide [cytosol] + 4-oxo-9-cis-retinoyl-beta-glucuronide [endoplasmic reticulum] + 4-oxo-all-trans-retinoate [cytosol] + 4-oxo-all-trans-retinoate [endoplasmic reticulum] + 4-oxoretinol [cytosol] + 5,8-epoxy-13-cis-retinoate [cytosol] + 9-cis-retinol [cytosol] + N-retinylidene-N-retinylethanolamine [cytosol] -> vitamin A derivatives [cytosol] | several | - | - | -
MAR00022 | [protein]-N6-(lipoyl)lysine [cytosol] + biotin [cytosol] + CoA [cytosol] + cobamide-coenzyme [mitochondria] + cytochrome-C [mitochondria] + FADH2 [cytosol] + L-carnitine [cytosol] + NADH [cytosol] + NADPH [cytosol] + riboflavin [cytosol] + tetrahydrobiopterin [cytosol] + THF [cytosol] + ubiquinol [mitochondria] + 0.1 vitamin A derivatives [cytosol] + 0.1 vitamin D derivatives [cytosol] + 0.1 vitamin E derivatives [cytosol] -> cofactors and vitamins [cytosol] | several | - | - | -
MAR00021 | alanine [cytosol] + arginine [cytosol] + asparagine [cytosol] + aspartate [cytosol] + cholesterol [cytosol] + cholesterol-ester pool [endoplasmic reticulum] + CL pool [cytosol] + cysteine [cytosol] + DNA [nucleus] + DNA-5-methylcytosine [nucleus] + glutamate [cytosol] + glutamine [cytosol] + glycine [cytosol] + histidine [cytosol] + isoleucine [cytosol] + leucine [cytosol] + lipid droplet [cytosol] + lysine [cytosol] + methionine [cytosol] + phenylalanine [cytosol] + phosphatidate-LD-TAG pool [cytosol] + PI pool [cytosol] + proline [cytosol] + RNA [cytosol] + serine [cytosol] + SM pool [cytosol] + threonine [cytosol] + tryptophan [cytosol] + tyrosine [cytosol] + valine [cytosol] + glycogen [cytosol] + cofactors and vitamins [cytosol] -> biomass [cytosol] | several | - | - | -
MAR00033 | 24-oxo-1alpha,23,25-trihydroxyvitamin D3 [cytosol] + 24-oxo-1alpha,23,25-trihydroxyvitamin D3 [mitochondria] + 25-hydroxyvitamin D3-26,23-lactone [cytosol] + 25-hydroxyvitamin D3-26,23-lactone [mitochondria] -> vitamin D derivatives [cytosol] | several | - | - | -
MAR00034 | 3-carboxy-alpha-chromanol + gamma-CEHC-glucuronide -> vitamin E derivatives | cytosol | - | - | -
MAR04413: Generic Human Biomass Reaction | 0.505626 alanine [cytosol] + 0.35926 arginine [cytosol] + 0.279425 asparagine [cytosol] + 0.352607 aspartate [cytosol] + 20.7045 ATP [cytosol] + 0.020401 cholesterol [cytosol] + 0.011658 CL pool [cytosol] + 0.039036 CTP [cytosol] + 0.046571 cysteine [cytosol] + 0.013183 dATP [nucleus] + 0.009442 dCTP [nucleus] + 0.009898 dGTP [nucleus] + 0.013091 dTTP [nucleus] + 0.385872 glutamate [cytosol] + 0.325996 glutamine [cytosol] + 0.538891 glycine [cytosol] + 0.036117 GTP [cytosol] + 20.6508 H2O [cytosol] + 0.126406 histidine [cytosol] + 0.286078 isoleucine [cytosol] + 0.545544 leucine [cytosol] + 0.592114 lysine [cytosol] + 0.153018 methionine [cytosol] + 0.154463 PC-LD pool [cytosol] + 0.055374 PE-LD pool [cytosol] + 0.259466 phenylalanine [cytosol] + 0.023315 PI pool [cytosol] + 0.412484 proline [cytosol] + 0.005829 PS-LD pool [cytosol] + 0.392525 serine [cytosol] + 0.017486 SM pool [cytosol] + 0.31269 threonine [cytosol] + 0.013306 tryptophan [cytosol] + 0.159671 tyrosine [cytosol] + 0.053446 UTP [cytosol] + 0.352607 valine [cytosol] + 0.002914 PG-CL pool [cytosol] -> 20.6508 ADP [cytosol] + 20.6508 H+ [cytosol] + 20.6508 Pi [cytosol] + biomass [cytosol] | several | - | - | -